Organism: Siansivirga zeaxanthinifaciens CC-SAMT-1, genome GCF_000941055.1 (Bacteroidota); 7 of 9 orthologous groups of one pathway present.

- FolE, GTP cyclohydrolase I (COG0302; EC 3.5.4.16): AW14_RS07420 (WP_044638238.1, 225 aa), AW14_RS09640 (WP_044638615.1, 231 aa), AW14_RS10280 (WP_044638724.1, 195 aa)
  GTP + H2O = 7,8-dihydroneopterin 3'-triphosphate + formate + H(+)
- NIF3, GTP cyclohydrolase II (COG0327; EC 3.5.4.16): AW14_RS08190 (WP_044638373.1, 364 aa)
  GTP + H2O = 7,8-dihydroneopterin 3'-triphosphate + formate + H(+)
- FolB, Dihydroneopterin aldolase (COG1539; EC 4.1.2.25): AW14_RS03735 (WP_044637603.1, 120 aa)
  7,8-dihydroneopterin = 6-hydroxymethyl-7,8-dihydropterin + glycolaldehyde
- FolK, 7,8-dihydro-6-hydroxymethylpterin-pyrophosphokinase (COG0801; EC 2.7.6.3): AW14_RS05505 (WP_044637911.1, 377 aa)
  6-hydroxymethyl-7,8-dihydropterin + ATP = (7,8-dihydropterin-6-yl)methyl diphosphate + AMP + H(+)
- FolP, Dihydropteroate synthase (COG0294; EC 2.5.1.15): AW14_RS07490 (WP_044638249.1, 274 aa)
  (7,8-dihydropterin-6-yl)methyl diphosphate + 4-aminobenzoate = 7,8-dihydropteroate + diphosphate
- FolC, Folylpolyglutamate synthase/Dihydrofolate synthase (COG0285; EC 6.3.2.12;EC 6.3.2.17): AW14_RS01485 (WP_044637193.1, 405 aa)
  7,8-dihydropteroate + L-glutamate + ATP = 7,8-dihydrofolate + ADP + phosphate + H(+); (6S)-5,6,7,8-tetrahydrofolyl-(gamma-L-Glu)(n) + L-glutamate + ATP = (6S)-5,6,7,8-tetrahydrofolyl-(gamma-L-Glu)(n+1) + ADP + phosphate + H(+)
- FolA, Dihydrofolate reductase (COG0262; EC 1.5.1.3): AW14_RS05685 (WP_044637937.1, 292 aa)
  (6S)-5,6,7,8-tetrahydrofolate + NADP(+) = 7,8-dihydrofolate + NADPH + H(+)
Not found in this genome: FolE2 (COG1469), PhoA (COG1785)

Pathway or system: Folate biosynthesis.
